A KEGG organism pathway
Organism: Anolis sagrei ordinatus (Brown anole) (Eukaryotes > Animals > Reptiles > Squamata)
Genes are placed on KEGG's reference pathway by orthology. The organism may not use every step.

[Genes]
MCM5 (132775892): DNA replication licensing factor MCM5 [K02209; EC 5.6.2.3]
MCM7 (132772911): DNA replication licensing factor MCM7 isoform X1 [K02210; EC 5.6.2.3]
MCM4 (132774809): DNA replication licensing factor MCM4 [K02212; EC 5.6.2.3]
POLA1 (132771743): DNA polymerase alpha catalytic subunit [K02320; EC 2.7.7.7]
POLA2 (132764285): DNA polymerase alpha subunit B [K02321]
POLE (132781247): DNA polymerase epsilon catalytic subunit A [K02324; EC 2.7.7.7]
POLE2 (132760678): DNA polymerase epsilon subunit 2 [K02325; EC 2.7.7.7]
POLE3 (132763608): DNA polymerase epsilon subunit 3 [K02326; EC 2.7.7.7]
POLD1 (132778085): DNA polymerase delta catalytic subunit [K02327; EC 2.7.7.7]
POLD2 (132782773): DNA polymerase delta subunit 2 [K02328]
MCM2 (132769325): DNA replication licensing factor MCM2 [K02540; EC 5.6.2.3]
MCM3 (132780877): DNA replication licensing factor MCM3 [K02541; EC 5.6.2.3]
MCM6 (132775196): DNA replication licensing factor MCM6 [K02542; EC 5.6.2.3]
PRIM1 (132768357): DNA primase small subunit [K02684; EC 2.7.7.102]
PRIM2 (132760704): DNA primase large subunit [K02685]
SSBP1 (132775819): single-strand DNA-binding protein [K03111]
132779742: single-strand DNA-binding protein [K03111]
RNASEH1 (132783002): ribonuclease H1 isoform X1 [K03469; EC 3.1.26.4]
POLD3 (132772321): DNA polymerase delta subunit 3 [K03504]
POLD4 (132773198): DNA polymerase delta subunit 4 [K03505]
132782485: DNA polymerase delta subunit 4 [K03505]
POLE4 (132780895): DNA polymerase epsilon subunit 4 [K03506; EC 2.7.7.7]
FEN1 (132772004): flap endonuclease-1 [K04799; EC 3.1.-.-]
132775175: flap endonuclease-1 [K04799; EC 3.1.-.-]
PCNA (132782632): proliferating cell nuclear antigen [K04802]
RPA1 (132763347): replication protein A 70 kDa DNA-binding subunit [K07466]
RPA2 (132780332): replication factor A2 [K10739]
132778823: replication protein A 14 kDa subunit-like [K10740]
DNA2 (132771194): DNA replication ATP-dependent helicase/nuclease DNA2 isoform X1 [K10742; EC 5.6.2.3, 3.1.-.-]
RNASEH2A (132768752): ribonuclease H2 subunit A [K10743; EC 3.1.26.4]
RNASEH2B (132782176): ribonuclease H2 subunit B [K10744]
RNASEH2C (132764272): ribonuclease H2 subunit C [K10745]
LIG1 (132778017): DNA ligase 1 [K10747; EC 6.5.1.1, 6.5.1.6, 6.5.1.7]
RFC1 (132776317): replication factor C subunit 1 [K10754]
RFC2 (132763340): replication factor C subunit 2 [K10755]
RFC4 (132770468): replication factor C subunit 4 [K10755]
RFC3 (132772091): replication factor C subunit 3 [K10756]
RFC5 (132781318): replication factor C subunit 5 isoform X1 [K10756]

This pathway is DNA replication - Anolis sagrei ordinatus (Brown anole).
KEGG pathway asao03030
Class: Genetic Information Processing > Replication and repair
